# Exopolysaccharide biosynthesis - Wolinella succinogenes
KEGG pathway wsu00543
Organism: Wolinella succinogenes (Prokaryotes > Bacteria > Campylobacterota > Wolinella)
Derived from the reference map by orthology, which does not show that the pathway is active here.
Class: Metabolism > Glycan biosynthesis and metabolism

Extracellular polysaccharides or exopolysaccharides (EPS) are diverse macromolecules synthesized by microorganisms and secreted into the surrounding environment. Major parts of biofilms for bacterial communities are formed by exopolysaccharides, such as colonic acid, alginate, Psl polysaccharide, poly-N-acetyl-glucosamine and vibrio polysaccharide. Other examples of EPSs include amylovoran and stewartan in plant-pathogenic bacteria, as well as industrially used xanthan.

Genes:
- CYSE (WS0553): SERINE ACETYLTRANSFERASE [K00640; EC 2.3.1.30]
